Protein homeostasis > ubiquitin-proteasome system > 26S proteasome > 19S regulatory particle > ATPase components > regulatory component RPT5
Tarenaya hassleriana, MapMan bin assignment (PLAZA 5.0)

Identifier: 19.2.5.2.1.5
Parent bin: Protein homeostasis > ubiquitin-proteasome system > 26S proteasome > 19S regulatory particle > ATPase components

Genes assigned to this bin (2):
- THA.LOC104823725
- THA.LOC104820789
